Pathway: RNA polymerase - Pseudomyxococcus hansupus
KEGG pathway mym03020
Organism: Pseudomyxococcus hansupus (Prokaryotes > Bacteria > Myxococcota > Pseudomyxococcus)
Projected from a reference pathway through KEGG orthologs, so not all of it need apply to this organism.
Only part of this genome's gene assignments is listed here.
Class: Genetic Information Processing > Transcription

Genes:
  A176_003621: DNA-directed RNA polymerase alpha subunit [K03040; EC 2.7.7.6]
  A176_003934: DNA-directed RNA polymerase beta subunit [K03043; EC 2.7.7.6]
  A176_003933: DNA-directed RNA polymerase beta' subunit [K03046; EC 2.7.7.6]
  A176_001987: DNA-directed RNA polymerase omega subunit [K03060; EC 2.7.7.6]
